# Phytohormone action > strigolactone > biosynthesis > carotenoid cleavage dioxygenase (CCD8)

Organism: Oryza alta
Source: MapMan bin assignment (PLAZA 5.0)

Genes assigned to this bin (3):
- GWHGAZTO003425
- GWHGAZTO005018
- GWHGAZTO057340

Identifier: 11.9.1.3
Parent bin: Phytohormone action > strigolactone > biosynthesis
